Tyrosine, Tryptophan, and Phenylalanine Metabolism in Ruegeria mobilis F1926
Subsystem of EMBL GEMs Ruegeria mobilis F1926, a genome-scale metabolic model of Ruegeria mobilis F1926. It holds 20 reactions and 25 genes.
The model file names no subsystems; reactions are grouped by the subsystem or pathway that their identifiers have in BiGG, VMH, KEGG or MetaCyc, so a group may be only a fragment of its pathway.

1. 3-deoxy-D-arabino-heptulosonate 7-phosphate synthetase, EC 2.5.1.54
   D-Erythrose 4-phosphate + H2O + Phosphoenolpyruvate -> 2-Dehydro-3-deoxy-D-arabino-heptonate 7-phosphate + Phosphate  (cytosol)
   Genes: K529_RS06995 or K529_RS01160

2. 3-dehydroquinate synthase, EC 4.2.3.4
   2-Dehydro-3-deoxy-D-arabino-heptonate 7-phosphate -> 3-Dehydroquinate + Phosphate  (cytosol)
   Genes: aroB

3. 3-dehydroquinate dehydratase, irreversible, EC 4.2.1.10
   3-Dehydroquinate -> 3-Dehydroshikimate + H2O  (cytosol)
   Genes: aroQ

4. Shikimate dehydrogenase, EC 1.1.1.282
   3-Dehydroshikimate + H+ + Nicotinamide adenine dinucleotide phosphate - reduced <-> Nicotinamide adenine dinucleotide phosphate + Shikimate  (cytosol)
   Genes: K529_RS14575

5. Shikimate kinase, EC 2.7.1.71
   ATP + Shikimate -> ADP + H+ + Shikimate 5-phosphate  (cytosol)
   Genes: K529_RS06425

6. 3-phosphoshikimate 1-carboxyvinyltransferase, EC 2.5.1.19
   Phosphoenolpyruvate + Shikimate 5-phosphate <-> 5-O-(1-Carboxyvinyl)-3-phosphoshikimate + Phosphate  (cytosol)
   Genes: aroA

7. Chorismate synthase, EC 4.2.3.5
   5-O-(1-Carboxyvinyl)-3-phosphoshikimate -> Chorismate + Phosphate  (cytosol)
   Genes: aroC

8. Anthranilate synthase, EC 4.1.3.27
   Chorismate + L-Glutamine -> Anthranilate + L-Glutamate + H+ + Pyruvate  (cytosol)
   Genes: K529_RS07675 and trpE

9. Anthranilate phosphoribosyltransferase, EC 2.4.2.18
   Anthranilate + 5-Phospho-alpha-D-ribose 1-diphosphate -> Diphosphate + N-(5-Phospho-D-ribosyl)anthranilate  (cytosol)
   Genes: trpD

10. Phosphoribosylanthranilate isomerase (irreversible), EC 5.3.1.24
   N-(5-Phospho-D-ribosyl)anthranilate -> 1-(2-Carboxyphenylamino)-1-deoxy-D-ribulose 5-phosphate  (cytosol)
   Genes: K529_RS18095

11. Indole-3-glycerol-phosphate synthase, EC 4.1.1.48
   1-(2-Carboxyphenylamino)-1-deoxy-D-ribulose 5-phosphate + H+ -> C'-(3-Indolyl)-glycerol 3-phosphate + CO2 + H2O  (cytosol)
   Genes: trpC

12. Tryptophan synthase (indoleglycerol phosphate), EC 4.2.1.20
   C'-(3-Indolyl)-glycerol 3-phosphate + L-Serine -> Glyceraldehyde 3-phosphate + H2O + L-Tryptophan  (cytosol)
   Genes: trpA and trpB

13. Tryptophan synthase (indoleglycerol phosphate), EC 4.2.1.20
   C'-(3-Indolyl)-glycerol 3-phosphate -> Glyceraldehyde 3-phosphate + Indole  (cytosol)
   Genes: trpA

14. Tryptophan synthase (indole), EC 4.2.1.20
   Indole + L-Serine -> H2O + L-Tryptophan  (cytosol)
   Genes: trpB

15. Phenylalanine transaminase, EC 2.6.1.9
   2-Oxoglutarate + L-Phenylalanine <-> L-Glutamate + Phenylpyruvate  (cytosol)
   Genes: K529_RS14915 or pdxR or K529_RS12445 or K529_RS07655 or K529_RS12680 or K529_RS21270 or hisC or K529_RS04165

16. Tyrosine transaminase, EC 2.6.1.1, 2.6.1.5, 2.6.1.57
   2-Oxoglutarate + L-Tyrosine <-> 3-(4-Hydroxyphenyl)pyruvate + L-Glutamate  (cytosol)
   Genes: pdxR or K529_RS12445 or K529_RS07655 or K529_RS12680 or K529_RS21270 or hisC or K529_RS04165

17. Chorismate mutase, EC 5.4.99.5
   Chorismate -> Prephenate  (cytosol)
   Genes: K529_RS12275

18. Prephenate dehydrogenase, EC 1.3.1.12
   Nicotinamide adenine dinucleotide + Prephenate -> 3-(4-Hydroxyphenyl)pyruvate + CO2 + Nicotinamide adenine dinucleotide - reduced  (cytosol)
   Genes: K529_RS03380 or aroA

19. Prephenate dehydratase, EC 4.2.1.91
   H+ + Prephenate -> CO2 + H2O + Phenylpyruvate  (cytosol)
   Genes: K529_RS12275

20. Indole 3 pyruvate decarboxylase, EC 4.1.1.74
   H+ + Indolepyruvate <-> CO2 + Indole 3 acetaldehyde  (cytosol)